# Redox homeostasis > glutathione-based redox regulation > glutathione degradation > oxoprolinase

Organism: Sorghum bicolor
Source: MapMan bin assignment (PLAZA 5.0)

Genes assigned to this bin (1):
- LOC8062900 (5-oxoprolinase)

Identifier: 10.3.2.2
Parent bin: Redox homeostasis > glutathione-based redox regulation > glutathione degradation
